alpha-Linolenic acid metabolism - Flavobacterium pallidum
KEGG pathway fpal00592
Organism: Flavobacterium pallidum (Prokaryotes > Bacteria > Bacteroidota > Flavobacterium)
Derived from the reference map by orthology, which does not show that the pathway is active here.
Class: Metabolism > Lipid metabolism

[Reactions]
- 3-Oxo-OPC8-CoA => OPC6-CoA. OPC6-CoA + Acetyl-CoA <=> CoA + 3-Oxo-OPC8-CoA (R07891, EC 2.3.1.16). Catalysed by acetyl-CoA acyltransferase: HYN49_10515.
- 3-Oxo-OPC6-CoA => OPC4-CoA. OPC4-CoA + Acetyl-CoA <=> CoA + 3-Oxo-OPC6-CoA (R07895, EC 2.3.1.16). Catalysed by acetyl-CoA acyltransferase: HYN49_10515.
- 3-Oxo-OPC4-CoA => (+)-7-Isojasmonic acid CoA. (+)-7-Isojasmonic acid CoA + Acetyl-CoA <=> CoA + 3-Oxo-OPC4-CoA (R07899, EC 2.3.1.16). Catalysed by acetyl-CoA acyltransferase: HYN49_10515.
